Organism: Carnobacterium viridans. Proteins placed by automatic annotation (unreviewed entries).

Sub-pathway: 5-aminolevulinate from L-glutamyl-tRNA(Glu)
Step 1 of 2: glutamyl-tRNA reductase (EC 1.2.1.70). Genes: hemA (SAMN04487752_0733, A0A1H0Y6G5)
  (S)-4-amino-5-oxopentanoate + tRNA(Glu) + NADP(+) = L-glutamyl-tRNA(Glu) + NADPH + H(+) [RHEA:12344]
Step 2 of 2: glutamate-1-semialdehyde 2,1-aminomutase (EC 5.4.3.8). Genes: hemL (SAMN04487752_0732, A0A1H0Y6E8), hemL (SAMN04487752_0838, A0A1H0YBA5)
  (S)-4-amino-5-oxopentanoate = 5-aminolevulinate [RHEA:14265]

Pathway: protoporphyrin-IX biosynthesis (porphyrin-containing compound metabolism) in Carnobacterium viridans.
